EMBL GEMs Anaerobranca californiensis DSM 14826: Fructose and mannose metabolism
Organism: Anaerobranca californiensis DSM 14826
3 reactions and 2 genes.
The model file names no subsystems; reactions are grouped by the subsystem or pathway that their identifiers have in BiGG, VMH, KEGG or MetaCyc, so a group may be only a fragment of its pathway.

- D-Fructose 1-phosphate ⇌ Dihydroxyacetone phosphate + D-Glyceraldehyde in the cytosol. D Fructose 1 phosphate D glyceraldehyde 3 phosphate lyase (EC 4.1.2.13), encoded by WP_072906299.1.
- GTP + H+ + D-Mannose 1-phosphate → GDP-D-mannose + Diphosphate in the cytosol. Mannose 1 phosphate guanylyltransferase (EC 2.7.7.13), encoded by WP_084672431.1.
- NAD+ + D-Sorbitol → D-Fructose + H+ + NADH in the cytosol. D sorbitol dehydrogenase  D fructose producing (EC 1.1.1.15), no gene assigned.

Genes: WP_072906299.1, WP_084672431.1